Lysine biosynthesis in Methanolobus zinderi DSM 21339

Genome GCF_013388255.1 (Euryarchaeota); 7 of 12 orthologous groups present.

- MetL1, Aspartate kinase (COG0527; EC 2.7.2.4): HWN40_RS11335 (WP_176965834.1, 464 aa)
  L-aspartate + ATP = 4-phospho-L-aspartate + ADP
- Asd, Aspartate-semialdehyde dehydrogenase (COG0136; EC 1.2.1.11): HWN40_RS12570 (WP_176966054.1, 343 aa)
  L-aspartate 4-semialdehyde + phosphate + NADP(+) = 4-phospho-L-aspartate + NADPH + H(+)
- DapA, 4-hydroxy-tetrahydrodipicolinate synthase (COG0329; EC 4.3.3.7): HWN40_RS01780 (WP_176964148.1, 290 aa)
  L-aspartate 4-semialdehyde + pyruvate = (2S,4S)-4-hydroxy-2,3,4,5-tetrahydrodipicolinate + H2O + H(+)
- DapB, 4-hydroxy-tetrahydrodipicolinate reductase (COG0289; EC 1.17.1.8): HWN40_RS01785 (WP_176964149.1, 263 aa)
  (1) (S)-2,3,4,5-tetrahydrodipicolinate + NAD(+) + H2O = (2S,4S)-4-hydroxy-2,3,4,5-tetrahydrodipicolinate + NADH + H(+). (2) (S)-2,3,4,5-tetrahydrodipicolinate + NADP(+) + H2O = (2S,4S)-4-hydroxy-2,3,4,5-tetrahydrodipicolinate + NADPH + H(+)
- AbgB, N-acetyldiaminopimelate deacetylase (COG1473; EC 3.5.1.47): HWN40_RS01860 (WP_176964162.1, 396 aa)
  N-acetyl-(2S,6S)-2,6-diaminopimelate + H2O = (2S,6S)-2,6-diaminopimelate + acetate
- LysA, Diaminopimelate decarboxylase (COG0019; EC 4.1.1.20): HWN40_RS07200 (WP_176965098.1, 419 aa), HWN40_RS10215 (WP_176965634.1, 390 aa)
  meso-2,6-diaminopimelate + H(+) = L-lysine + CO2
- LysX, LysW-2-aminoadipate ligase (COG0189; EC 6.3.2.43): HWN40_RS07510 (WP_176965153.1, 301 aa), HWN40_RS09855 (WP_176965570.1, 302 aa)
  [amino-group carrier protein]-C-terminal-L-glutamate + L-2-aminoadipate + ATP = [amino-group carrier protein]-C-terminal-N-(1,4-dicarboxybutan-1-yl)-L-glutamine + ADP + phosphate + H(+)
Not found in this genome: DapD (COG2171), DapF (COG0253), ARO8 (COG1167), Lys2b (COG3320), Saccharopine reductase (COG1748)
